L-ascorbate biosynthesis in Mycobacterium tuberculosis variant bovis AF2122/97

Class: Cofactor biosynthesis. Proteins placed by automatic annotation (unreviewed entries).

Other members. Genes: BQ2027_MB1800 (A0A1R3Y038)
